EMBL GEMs Leptospira alstonii GWTS 1: Inorganic Ion Transport and Metabolism
Organism: Leptospira alstonii GWTS 1
25 reactions and 16 genes.
The model file names no subsystems; reactions are grouped by the subsystem or pathway that their identifiers have in BiGG, VMH, KEGG or MetaCyc, so a group may be only a fragment of its pathway.

reaction | equation | compartment | EC | gene rule | PMID
CLt3_2pp: Chloride transport out via proton antiport (2:1) (periplasm) | H+ [cytosol] + 2 Chloride [periplasm] => 2 Chloride [cytosol] + H+ [periplasm] | several | - | - | -
COBALT2t3pp: Cobalt (Co+2) transport out via proton antiport (periplasm) | Co2+ [cytosol] + H+ [periplasm] => H+ [cytosol] + Co2+ [periplasm] | several | - | WP_069605893.1 | -
CU2tpp: Copper transport in via permease (no H+) | Cu2+ [periplasm] => Cu2+ [cytosol] | several | - | - | -
FDMO4: FMNH2-dependent monooxygenase (butanesulfonate) | Butanesulfonate + Reduced FMN + O2 => Butanal + FMN + H+ + H2O + Sulfite | cytosol | 1.14.14.5 | - | -
MG2uabcpp: Magnesium (Mg+2) ABC transporter (ubtake, periplasm) | ATP [cytosol] + H2O [cytosol] + Magnesium [periplasm] => ADP [cytosol] + H+ [cytosol] + Magnesium [cytosol] + Phosphate [cytosol] | several | 3.6.3.2 | WP_069609225.1 or WP_069609539.1 | -
MN2t3pp: Manganese (Mn+2) transport out via proton antiport (periplasm) | Mn2+ [cytosol] + H+ [periplasm] => H+ [cytosol] + Mn2+ [periplasm] | several | - | WP_069605893.1 | -
MOBDabcpp: Molybdate transport via ABC system (periplasm) | ATP [cytosol] + H2O [cytosol] + Molybdate [periplasm] => ADP [cytosol] + H+ [cytosol] + Molybdate [cytosol] + Phosphate [cytosol] | several | 3.6.3.29 | WP_069606803.1 and WP_069606804.1 and WP_069606805.1 and WP_069606807.1 | -
NAt3pp: Sodium transport out via proton antiport (cytoplasm to periplasm) | Sodium [cytosol] + H+ [periplasm] => H+ [cytosol] + Sodium [periplasm] | several | - | WP_069609852.1 | -
NH4tpp: Ammonia reversible transport (periplasm) | Ammonium [periplasm] <=> Ammonium [cytosol] | several | - | none (spontaneous) | -
NI2t3pp: Nickle (Ni+2) transport out via proton antiport (periplasm) | Nickel [cytosol] + H+ [periplasm] => H+ [cytosol] + Nickel [periplasm] | several | - | WP_069605893.1 | -
NOtpp: NO transport (diffusion) | Nitric oxide [periplasm] <=> Nitric oxide [cytosol] | several | - | none (spontaneous) | -
SALCHS4FEabcpp: Salmochelin S4 Fe III transport via ABC system periplasm | ATP [cytosol] + H2O [cytosol] + Salmochelin-S4-Fe-III [periplasm] => ADP [cytosol] + H+ [cytosol] + Phosphate [cytosol] + Salmochelin-S4-Fe-III [cytosol] | several | - | - | -
SALCHS4FER2: Salmochelin S4 Fe III reduction Fe III unloading | Reduced FMN + 2 Salmochelin-S4-Fe-III => 2 Fe2+ + FMN + 2 H+ + 2 Salmochelin-S4 | cytosol | - | - | -
FE2t3pp: Iron (Fe+2) transport out via proton antiport (periplasm) | Fe2+ [cytosol] + H+ [periplasm] => H+ [cytosol] + Fe2+ [periplasm] | several | - | WP_069605893.1 | -
FE2abcpp: Iron (II) transport via ABC system (periplasm) | ATP [cytosol] + H2O [cytosol] + Fe2+ [periplasm] => ADP [cytosol] + Fe2+ [cytosol] + H+ [cytosol] + Phosphate [cytosol] | several | - | WP_069605741.1 or WP_069608151.1 | -
SALCHS4tex: Salmochelin S4 transport secretion periplasm | H+ [periplasm] + Salmochelin-S4 [periplasm] => H+ [cytosol] + Salmochelin-S4 [extracellular space] | several | - | - | -
SULabcpp: Sulfate transport via ABC system (periplasm) | ATP [cytosol] + H2O [cytosol] + Sulfate [periplasm] => ADP [cytosol] + H+ [cytosol] + Phosphate [cytosol] + Sulfate [cytosol] | several | 3.6.3.25 | WP_069606803.1 and WP_069606804.1 and WP_069606805.1 and WP_069606807.1 | -
TSULabcpp: Thiosulfate transport via ABC system (periplasm) | ATP [cytosol] + H2O [cytosol] + Thiosulfate [periplasm] => ADP [cytosol] + H+ [cytosol] + Phosphate [cytosol] + Thiosulfate [cytosol] | several | 3.6.3.25 | WP_069606803.1 and WP_069606804.1 and WP_069606805.1 and WP_069606807.1 | -
CD2t3pp: Cadmium (Cd+2) transport out via proton antiport (periplasm) | Cadmium [cytosol] + H+ [periplasm] => H+ [cytosol] + Cadmium [periplasm] | several | - | WP_069605893.1 | -
CD2tpp: Cadmium (+2) transport in via permease (no H+) | Cadmium [periplasm] => Cadmium [cytosol] | several | - | - | -
Kabcpp: Potassium ABC transporter (periplasm) | ATP [cytosol] + H2O [cytosol] + Potassium [periplasm] => ADP [cytosol] + H+ [cytosol] + Potassium [cytosol] + Phosphate [cytosol] | several | 3.6.3.12 | WP_069606295.1 and WP_069606296.1 and WP_069606297.1 | -
Kt3pp: Potassium transport out via proton antiport (periplasm) | Potassium [cytosol] + H+ [periplasm] => H+ [cytosol] + Potassium [periplasm] | several | - | WP_069608929.1 or WP_069608959.1 | -
Kt2pp: Potassium transport in via proton symport (periplasm) | H+ [periplasm] + Potassium [periplasm] => H+ [cytosol] + Potassium [cytosol] | several | - | WP_069609341.1 | -
ZN2t3pp: Zinc (Zn+2) transport out via proton antiport (periplasm) | Zinc [cytosol] + H+ [periplasm] => H+ [cytosol] + Zinc [periplasm] | several | - | WP_069605893.1 | -
ZN2tpp: Zinc transport in via permease (no H+) | Zinc [periplasm] => Zinc [cytosol] | several | - | - | -

Genes: WP_069605893.1, WP_069605741.1, WP_069608151.1, WP_069606295.1, WP_069606296.1, WP_069606297.1, WP_069609341.1, WP_069608929.1, WP_069608959.1, WP_069609225.1, WP_069609539.1, WP_069606803.1, WP_069606804.1, WP_069606805.1, WP_069606807.1, WP_069609852.1